One subsystem of EMBL GEMs Desulfitobacterium metallireducens DSM 15288 853 15A, a genome-scale metabolic model of Desulfitobacterium metallireducens DSM 15288 853 15A: 20 reactions and 25 genes.
The model file names no subsystems; reactions are grouped by the subsystem or pathway that their identifiers have in BiGG, VMH, KEGG or MetaCyc, so a group may be only a fragment of its pathway.

1. Alcohol dehydrogenase (ethanol, NADP), EC 1.1.1.1, 1.1.1.184, 1.1.1.2
   Ethanol + Nicotinamide adenine dinucleotide phosphate ⇌ Acetaldehyde + H+ + Nicotinamide adenine dinucleotide phosphate - reduced  (cytosol)
   Genes: WP_006717438.1

2. Enolase, EC 4.2.1.11
   D-Glycerate 2-phosphate ⇌ H2O + Phosphoenolpyruvate  (cytosol)
   Genes: WP_006716916.1

3. Pyruvate kinase, EC 2.7.1.40
   ADP + H+ + Phosphoenolpyruvate → ATP + Pyruvate  (cytosol)
   Genes: WP_006715373.1

4. Glucose 6 phosphate isomerase, EC 5.3.1.9
   Beta D glucose 6 phosphate ⇌ D-Fructose 6-phosphate  (cytosol)
   Genes: WP_006715513.1

5. Phosphofructokinase, EC 2.7.1.11
   ATP + D-Fructose 6-phosphate → ADP + D-Fructose 1,6-bisphosphate + H+  (cytosol)
   Genes: WP_006715071.1 or WP_025248693.1

6. Fructose-bisphosphate aldolase, EC 4.1.2.13
   D-Fructose 1,6-bisphosphate ⇌ Dihydroxyacetone phosphate + Glyceraldehyde 3-phosphate  (cytosol)
   Genes: WP_006716783.1

7. Triose-phosphate isomerase, EC 5.3.1.1
   Dihydroxyacetone phosphate ⇌ Glyceraldehyde 3-phosphate  (cytosol)
   Genes: WP_006716909.1 or WP_006716912.1

8. Glyceraldehyde-3-phosphate dehydrogenase, EC 1.2.1.59
   Glyceraldehyde 3-phosphate + Nicotinamide adenine dinucleotide + Phosphate ⇌ 3-Phospho-D-glyceroyl phosphate + H+ + Nicotinamide adenine dinucleotide - reduced  (cytosol)
   Genes: WP_006715374.1 or WP_006715399.1

9. Glyceraldehyde-3-phosphate dehydrogenase (NAD(P)+) (phosphorylating), EC 1.2.1.59
   3-Phospho-D-glyceroyl phosphate + H+ + Nicotinamide adenine dinucleotide phosphate - reduced → Glyceraldehyde 3-phosphate + Nicotinamide adenine dinucleotide phosphate + Phosphate  (cytosol)
   Genes: WP_006715374.1

10. Phosphoglycerate kinase, EC 2.7.2.3
   3-Phospho-D-glycerate + ATP ⇌ 3-Phospho-D-glyceroyl phosphate + ADP  (cytosol)
   Genes: WP_006716909.1

11. Fructose-bisphosphatase, EC 3.1.3.11
   D-Fructose 1,6-bisphosphate + H2O → D-Fructose 6-phosphate + Phosphate  (cytosol)
   Genes: WP_006716786.1

12. Glucose-6-phosphate isomerase, EC 5.3.1.9
   D-Glucose 6-phosphate ⇌ D-Fructose 6-phosphate  (cytosol)
   Genes: WP_006715513.1 or WP_051414032.1

13. Glycine-cleavage complex, EC 1.8.1.4
   Nicotinamide adenine dinucleotide + Dihydrolipolprotein → H+ + Nicotinamide adenine dinucleotide - reduced + Lipoylprotein  (cytosol)
   Genes: WP_006716661.1

14. Hexokinase (D-glucose:ATP), EC 2.7.1.2
   ATP + D-Glucose → ADP + D-Glucose 6-phosphate + H+  (cytosol)
   Genes: WP_006715512.1

15. Phosphoglycerate mutase, EC 5.4.2.12
   D-Glycerate 2-phosphate ⇌ 3-Phospho-D-glycerate  (cytosol)
   Genes: WP_006715563.1 or WP_006716914.1 or WP_006718747.1

16. 1,4-alpha-glucan branching enzyme (glycogen -> bglycogen), EC 2.4.1.18
   Glycogen → Branching glycogen  (cytosol)
   Genes: WP_006717135.1

17. Glycogen debranching enzyme (bglycogen -> glycogen), EC 2.4.1.18
   Branching glycogen → Glycogen  (cytosol)

18. Glycogen phosphorylase
   Glycogen + Phosphate → D-Glucose 1-phosphate  (cytosol)
   Genes: WP_006715516.1 or WP_006717135.1

19. Glucose-1-phosphate adenylyltransferase, EC 2.7.7.27
   ATP + D-Glucose 1-phosphate + H+ → ADPglucose + Diphosphate  (cytosol)
   Genes: WP_006715514.1 or WP_006717130.1 or WP_025248702.1

20. Glycogen synthase (ADPGlc), EC 2.4.1.21
   ADPglucose → ADP + Glycogen + H+  (cytosol)
   Genes: WP_006717126.1 or WP_006718015.1

Subsystem: Glycolysis / Gluconeogenesis